MapMan bin: RNA processing > organelle machinery > pre-RNA splicing > plastidial RNA splicing > maturase (MatK)
Species: Solanum lycopersicum
Database: MapMan bin assignment (MapMan store resource 539)
Identifier: 16.6.1.1.7
Parent bin: RNA processing > organelle machinery > pre-RNA splicing > plastidial RNA splicing

Genes assigned to this bin (6):
- matK (maturase K)
- Solyc00g500048
- Solyc00g500131
- Solyc00g500201
- Solyc00g500295
- Solyc00g500330
